A KEGG organism pathway
Organism: Polaribacter batillariae (Prokaryotes > Bacteria > Bacteroidota > Polaribacter)
Genes are placed on KEGG's reference pathway by orthology. The organism may not use every step.

Genes
* JL193_02680: M15 family metallopeptidase [K08641; EC 3.4.13.22]
* alr (JL193_07050): alanine racemase [K01775; EC 5.1.1.1]
* murF (JL193_14605): UDP-N-acetylmuramoyl-tripeptide--D-alanyl-D-alanine ligase [K01929; EC 6.3.2.10]
* JL193_05900: phospho-N-acetylmuramoyl-pentapeptide-transferase [K01000; EC 2.7.8.13]
* murG (JL193_05885): undecaprenyldiphospho-muramoylpentapeptide beta-N-acetylglucosaminyltransferase [K02563; EC 2.4.1.227]

Name of this pathway: Vancomycin resistance - Polaribacter batillariae
KEGG pathway pbat01502
Class: Human Diseases > Drug resistance: antimicrobial
